Organism: Chlorobium limicola. Proteins placed by automatic annotation (unreviewed entries).

Sub-pathway: S-adenosyl-L-methionine from L-methionine
Step 1 of 1: methionine adenosyltransferase (EC 2.5.1.6). Genes: metK (ASB62_01730, A0A101JSV8)
  L-methionine + ATP + H2O = S-adenosyl-L-methionine + phosphate + diphosphate [RHEA:21080]

Pathway: S-adenosyl-L-methionine biosynthesis (amino-acid biosynthesis) in Chlorobium limicola.
